Organism: Rattus norvegicus (translated from human by orthology)
Evidence: text mining, prediction, high-throughput screens or automatic expansion of pathway diagrams; not curated as such by hand

Text-mined or predicted regulation:
1. Transcription factors without a cited paper, each regulates transcription of [this gene product]: A0A8I5ZMQ8 [ARACNe-GTEx, PAZAR, DoRothEA confidence D]; E2f4, Ets1, Foxa1, Gata3, Mitf, Tfap2c [PAZAR, DoRothEA confidence D]

Target: Esd
Identifier: B0BNE5
Protein name: S-formylglutathione hydrolase